Organism: Bradyrhizobium huanghuaihaiense. Proteins placed by automatic annotation (unreviewed entries).

Sub-pathway: UDP-alpha-D-glucuronate from UDP-alpha-D-glucose
Step 1 of 1: UDP-glucose 6-dehydrogenase (EC 1.1.1.22). Genes: IQ16_08560 (A0A562QEX7), IQ16_07486 (A0A562QVQ3), IQ16_05058 (A0A562RCV2)
  UDP-alpha-D-glucose + 2 NAD(+) + H2O = UDP-alpha-D-glucuronate + 2 NADH + 3 H(+) [RHEA:23596]

Pathway: UDP-alpha-D-glucuronate biosynthesis (nucleotide-sugar biosynthesis) in Bradyrhizobium huanghuaihaiense.
